Organism: Acetobacter vaccinii. Proteins placed by automatic annotation (unreviewed entries).

Member: D-glycero-beta-D-manno-heptose 1-phosphate adenylyltransferase (EC 2.7.7.70); D-glycero-beta-D-manno-heptose-7-phosphate kinase (EC 2.7.1.167). Genes: rfaE1 (FLP30_01665, A0A5C1YL46)
  D-glycero-beta-D-manno-heptose 1-phosphate + ATP + H(+) = ADP-D-glycero-beta-D-manno-heptose + diphosphate [RHEA:27465]
  D-glycero-beta-D-manno-heptose 7-phosphate + ATP = D-glycero-beta-D-manno-heptose 1,7-bisphosphate + ADP + H(+) [RHEA:27473]
Member: lipid IVA 3-deoxy-D-manno-octulosonic acid transferase (EC 2.4.99.12). Genes: FLP30_12010 (A0A5C1YRX8)
  lipid IVA (E. coli) + CMP-3-deoxy-beta-D-manno-octulosonate = alpha-Kdo-(2->6)-lipid IVA (E. coli) + CMP + H(+) [RHEA:28066]

Pathway: LPS core biosynthesis (bacterial outer membrane biogenesis) in Acetobacter vaccinii.
